Organism: Musa acuminata
Source: BananaCyc enzyme list, placed on PMN pathways by enzyme name (computationally predicted pathway/genome database)

Reactions in order:
1. 5-amino-1-(5-phospho-β-D-ribosyl)imidazole + CO2 <=> 2 H+ + 5-amino-1-(5-phospho-D-ribosyl)imidazole-4-carboxylate (EC 4.1.1.21)
   enzyme: phosphoribosylaminoimidazole carboxylase, encoded by MA10_G00700, MA08_G20890, MA08_G20900
2. ATP + 5-amino-1-(5-phospho-D-ribosyl)imidazole-4-carboxylate + L-aspartate => H+ + ADP + phosphate + 5'-phosphoribosyl-4-(N-succinocarboxamide)-5-aminoimidazole (EC 6.3.2.6)
   enzyme: phosphoribosylaminoimidazole-succinocarboxamide synthase, encoded by MA07_G20460
3. 5'-phosphoribosyl-4-(N-succinocarboxamide)-5-aminoimidazole => fumarate + 5-amino-1-(5-phospho-D-ribosyl)imidazole-4-carboxamide (EC 4.3.2.2)
   enzyme: 5'-phosphoribosyl-4-(N-succinocarboxamide)-5-aminoimidazole lyase, encoded by MA08_G03710
4. an N10-formyltetrahydrofolate + 5-amino-1-(5-phospho-D-ribosyl)imidazole-4-carboxamide => a tetrahydrofolate + 5-formamido-1-(5-phospho-D-ribosyl)-imidazole-4-carboxamide (EC 2.1.2.3)
   enzyme: AICAR transformylase, encoded by MA09_G31320, MA11_G10790, MA11_G10810
5. 5-formamido-1-(5-phospho-D-ribosyl)-imidazole-4-carboxamide => IMP + H2O (EC 3.5.4.10)
   enzyme: IMP cyclohydrolase, encoded by MA09_G31320, MA11_G10790, MA11_G10810

Genes (8): MA10_G00700, MA08_G20890, MA08_G20900, MA07_G20460, MA08_G03710, MA09_G31320, MA11_G10790, MA11_G10810

This is the pathway inosine-5'-phosphate biosynthesis II

Identifier: PWY-6124
Synonyms: IMP biosynthesis II
Pathway class: Inosine-5'-phosphate Biosynthesis
Part of: superpathway of purine nucleotides de novo biosynthesis I
Linked pathways: 5-amino-1-(5-phospho-β-D-ribosyl)imidazole -> 5-Aminoimidazole Ribonucleotide Biosynthesis
Evidence in the reference record: computational

Summary (from the reference record of this pathway):
Summary from MetaCyc: De novo biosynthesis of purines starts with the synthesis of IMP, which can be converted to all other purines. In the bacterium Escherichia coli IMP is synthesized from 5-amino-1-(5-phospho-β-D-ribosyl)imidazole in 6 steps (see inosine-5'-phosphate biosynthesis I). In eukaryotes the pathway consists of only 5 steps. The difference is in the first two steps, which are replaced in eukaryotes with a single reaction. The first 3 steps of this pathway are catalyzed in the yeast Saccharomyces cerevisiae by individual enzymes, while the last two steps are catalyzed by a single multifunctional enzyme|. Saccharomyces cerevisiae possesses two isozymes of the multifunctional enzyme, encoded by the ADE16 and ADE17 genes. While these isozymes are indistinguishable with respect to activity, cellular location and subunit structure, they do differ in expression levels, and Ade17 is the major isozyme, accounting for approximately 90% activity[PMID 10877846, 9143321].
